Glycerophospholipid metabolism in Lelliottia amnigena
Subsystem of Lelliottia_amnigena_S32_bc32__testmultiplegenomes_RAST_fbamodel_SEED_model (TheMEMOLab/SalmonMicrobialGenomeAtlas_SMGA), a genome-scale metabolic model of Lelliottia amnigena. It holds 5 reactions and 6 genes.
The model file names no subsystems; reactions are grouped by the subsystem or pathway that their identifiers have in BiGG, VMH, KEGG or MetaCyc, so a group may be only a fragment of its pathway.

reaction | equation | compartment | EC | gene rule | PMID
rxn00758_c0: sn-Glycero-3-phosphocholine glycerophosphohydrolase | H2O + Glycerophosphocholine → H+ + Glycerol-3-phosphate + Choline | cytosol_0 | 3.1.4.2, 3.1.4.46 | Lelliottia_amnigena_S32_bc32__testmultiplegenomes.RAST.CDS.3066 | -
rxn00612_c0: sn-Glycerol-3-phosphate:NADP+ 2-oxidoreductase | NADP + Glycerol-3-phosphate ⇌ NADPH + H+ + Glycerone-phosphate | cytosol_0 | 1.1.1.94 | Lelliottia_amnigena_S32_bc32__testmultiplegenomes.RAST.CDS.2437 | -
rxn00611_c0: sn-Glycerol-3-phosphate:NAD+ 2-oxidoreductase | NAD + Glycerol-3-phosphate ⇌ NADH + H+ + Glycerone-phosphate | cytosol_0 | 1.1.1.8, 1.1.1.94 | Lelliottia_amnigena_S32_bc32__testmultiplegenomes.RAST.CDS.2437 | -
rxn00616_c0: sn-Glycerol-3-phosphate:(acceptor) 2-oxidoreductase | FAD + H+ + Glycerol-3-phosphate ⇌ Glycerone-phosphate + FADH2 | cytosol_0 | 1.1.5.3, 1.1.99.5 | (Lelliottia_amnigena_S32_bc32__testmultiplegenomes.RAST.CDS.4513 or Lelliottia_amnigena_S32_bc32__testmultiplegenomes.RAST.CDS.4512) or Lelliottia_amnigena_S32_bc32__testmultiplegenomes.RAST.CDS.4511 or Lelliottia_amnigena_S32_bc32__testmultiplegenomes.RAST.CDS.3091 | -
rxn01073_c0: sn-Glycero-3-phosphoethanolamine glycerophosphohydrolase | H2O + Glycerophosphoethanolamine → H+ + Glycerol-3-phosphate + Aminoethanol | cytosol_0 | 3.1.4.2, 3.1.4.46 | Lelliottia_amnigena_S32_bc32__testmultiplegenomes.RAST.CDS.3066 | -